Organism: Thermoanaerobacter uzonensis DSM 18761. Proteins placed by automatic annotation (unreviewed entries).

Sub-pathway: sn-glycerol 3-phosphate from glycerol
Step 1 of 1: glycerol kinase (EC 2.7.1.30). Genes: glpK (SAMN02745195_01035, A0A1M4VXZ4)
  glycerol + ATP = sn-glycerol 3-phosphate + ADP + H(+) [RHEA:21644]

Pathway: glycerol degradation via glycerol kinase pathway (polyol metabolism) in Thermoanaerobacter uzonensis DSM 18761.
